A KEGG organism pathway
Organism: Opitutaceae bacterium TAV5 (Prokaryotes > Bacteria > Verrucomicrobiota > unclassified Opitutaceae)
Projected from a reference pathway through KEGG orthologs, so not all of it need apply to this organism.

Reactions:
- Malonyl-CoA + Acyl-carrier protein => Malonyl-[acyl-carrier protein]. Malonyl-CoA + Acyl-carrier protein <=> CoA + Malonyl-[acyl-carrier protein] (R01626, EC 2.3.1.39). Catalysed by [acyl-carrier-protein] S-malonyltransferase: OPIT5_07850.
- Apo-[acyl-carrier protein] => Acyl-carrier protein. CoA + Apo-[acyl-carrier protein] <=> Adenosine 3',5'-bisphosphate + Acyl-carrier protein (R01625, EC 2.7.8.7). Catalysed by holo-[acyl-carrier protein] synthase: OPIT5_25200.

Other genes on the map:
- OPIT5_11075: acyl carrier protein [K02078]
- OPIT5_11080: acyl carrier protein [K02078]
- acpP (OPIT5_16105): acyl carrier protein [K02078]

The pathway described above: Mycolic acid biosynthesis - Opitutaceae bacterium TAV5
KEGG pathway obt00074
Class: Metabolism > Lipid metabolism
